Pathway: Biotin metabolism - Candidatus Uabimicrobium helgolandensis
KEGG pathway uhl00780
Organism: Candidatus Uabimicrobium helgolandensis (Prokaryotes > Bacteria > Planctomycetota > Uabimicrobium)
Projected from a reference pathway through KEGG orthologs, so not all of it need apply to this organism.
Class: Metabolism > Metabolism of cofactors and vitamins

Pimeloyl-ACP biosynthesis, BioC-BioH pathway, malonyl-ACP => pimeloyl-ACP (module M00572, partly present):
(1) Malonyl-[acyl-carrier protein] => Malonyl-[acp] methyl ester. Reaction R09543. No gene is listed for this step.
(2) Malonyl-[acp] methyl ester => 3-Ketoglutaryl-[acp] methyl ester. Malonyl-[acp] methyl ester + Malonyl-[acyl-carrier protein] <=> 3-Ketoglutaryl-[acp] methyl ester + CO2 + Acyl-carrier protein (R10115, EC 2.3.1.179, 2.3.1.41). Catalysed by 3-oxoacyl-[acyl-carrier-protein] synthase I: UABHE_005960, UABHE_006827; 3-oxoacyl-[acyl-carrier-protein] synthase II: fabF (UABHE_002614), UABHE_004756.
(3) 3-Ketoglutaryl-[acp] methyl ester => 3-Hydroxyglutaryl-[acp] methyl ester. 3-Ketoglutaryl-[acp] methyl ester + NADPH + H+ <=> 3-Hydroxyglutaryl-[acp] methyl ester + NADP+ (R10116, EC 1.1.1.100). Catalysed by 3-oxoacyl-[acyl-carrier protein] reductase: UABHE_003197, UABHE_004082, fabG (UABHE_004758), UABHE_005520.
(4) 3-Hydroxyglutaryl-[acp] methyl ester => Enoylglutaryl-[acp] methyl ester. 3-Hydroxyglutaryl-[acp] methyl ester <=> Enoylglutaryl-[acp] methyl ester + H2O (R10117, EC 4.2.1.59). Catalysed by 3-hydroxyacyl-[acyl-carrier-protein] dehydratase: UABHE_005965.
(5) Enoylglutaryl-[acp] methyl ester => Glutaryl-[acp] methyl ester. Reaction R10118. No gene is listed for this step.
(6) Glutaryl-[acp] methyl ester => 3-Ketopimeloyl-[acp] methyl ester. Glutaryl-[acp] methyl ester + Malonyl-[acyl-carrier protein] <=> 3-Ketopimeloyl-[acp] methyl ester + CO2 + Acyl-carrier protein (R10119, EC 2.3.1.179, 2.3.1.41). Catalysed by 3-oxoacyl-[acyl-carrier-protein] synthase I: UABHE_005960, UABHE_006827; 3-oxoacyl-[acyl-carrier-protein] synthase II: fabF, UABHE_004756.
(7) 3-Ketopimeloyl-[acp] methyl ester => 3-Hydroxypimeloyl-[acp] methyl ester. 3-Ketopimeloyl-[acp] methyl ester + NADPH + H+ <=> 3-Hydroxypimeloyl-[acp] methyl ester + NADP+ (R10120, EC 1.1.1.100). Catalysed by 3-oxoacyl-[acyl-carrier protein] reductase: UABHE_003197, UABHE_004082, fabG, UABHE_005520.
(8) 3-Hydroxypimeloyl-[acp] methyl ester => Enoylpimeloyl-[acp] methyl ester. 3-Hydroxypimeloyl-[acp] methyl ester <=> Enoylpimeloyl-[acp] methyl ester + H2O (R10121, EC 4.2.1.59). Catalysed by 3-hydroxyacyl-[acyl-carrier-protein] dehydratase: UABHE_005965.
(9) Enoylpimeloyl-[acp] methyl ester => Pimeloyl-[acyl-carrier protein] methyl ester. Reaction R10122. No gene is listed for this step.
(10) Pimeloyl-[acyl-carrier protein] methyl ester => Pimeloyl-[acyl-carrier protein]. Reaction R09725. No gene is listed for this step.

Further reactions:
Biotin => Biotinyl-5'-AMP. ATP + Biotin <=> Diphosphate + Biotinyl-5'-AMP (R01074, EC 6.3.4.15). Catalysed by BirA family transcriptional regulator, biotin operon repressor / biotin---[acetyl-CoA-carboxylase] ligase: UABHE_002964.
Biotinyl-5'-AMP => Holo-[carboxylase]. Biotinyl-5'-AMP + Apo-[carboxylase] <=> AMP + Holo-[carboxylase] (R05145, EC 6.3.4.15). Catalysed by BirA family transcriptional regulator, biotin operon repressor / biotin---[acetyl-CoA-carboxylase] ligase: UABHE_002964.
